Pathway: Folate transport and metabolism - Bradyrhizobium genosp. P
KEGG pathway bgep04981
Organism: Bradyrhizobium genosp. P (Prokaryotes > Bacteria > Alphaproteobacteria > Bradyrhizobium)
The steps and any description are KEGG's general ones. This genome's genes are matched to them by orthology.
Class: Organismal Systems > Digestive system

[Genes]
  ACP2YO_42645: 5-formyltetrahydrofolate cyclo-ligase [K01934; EC 6.3.3.2]
  ACP2YO_43540: 5-formyltetrahydrofolate cyclo-ligase [K01934; EC 6.3.3.2]
  ACP2YO_37715: dihydrofolate reductase [K00287; EC 1.5.1.3]
  glyA (ACP2YO_22365): (GenBank) serine hydroxymethyltransferase [K00600; EC 2.1.2.1]
  glyA (ACP2YO_42760): (GenBank) serine hydroxymethyltransferase [K00600; EC 2.1.2.1]
  ACP2YO_37725: thymidylate synthase [K00560; EC 2.1.1.45]
  metH (ACP2YO_04780): (GenBank) methionine synthase [K00548; EC 2.1.1.13]
